# Vsig4
Organism: Mus musculus (translated from human by orthology)
Evidence: text mining, prediction, high-throughput screens or automatic expansion of pathway diagrams; not curated as such by hand
Identifier: F6TUL9

Text-mined or predicted regulation:
- Transcription factors without a cited paper, each regulates transcription of Vsig4: Ctcf [PAZAR, DoRothEA confidence D]